AGORA2 Clostridium isatidis DSM 15098: Glycine, serine, alanine, and threonine metabolism
Organism: Clostridium isatidis DSM 15098
14 reactions and 17 genes.

1. aspartate kinase, irreversible
   L-aspartate + ATP -> 4-Phospho-L-aspartate + ADP  (cytosol)
   Genes: Clostridium_isatidis_DSM_15098__.RAST.CDS.1081 or Clostridium_isatidis_DSM_15098__.RAST.CDS.2479 or Clostridium_isatidis_DSM_15098__.RAST.CDS.94

2. aspartate-semialdehyde dehydrogenase, EC 1.2.1.11
   L-Aspartate 4-semialdehyde + NADP+ + phosphate <-> 4-Phospho-L-aspartate + H+ + NADPH  (cytosol)
   Genes: Clostridium_isatidis_DSM_15098__.RAST.CDS.2478 or Clostridium_isatidis_DSM_15098__.RAST.CDS.753

3. choline dehydrogenase, EC 1.1.1.-, 1.1.1.1
   Choline + NAD+ -> betaine aldehyde + H+ + NADH  (cytosol)
   Genes: Clostridium_isatidis_DSM_15098__.RAST.CDS.1051

4. homoserine dehydrogenase (NADH), EC 1.1.1.3
   L-homoserine + NAD+ <-> L-Aspartate 4-semialdehyde + H+ + NADH  (cytosol)
   Genes: Clostridium_isatidis_DSM_15098__.RAST.CDS.332 or Clostridium_isatidis_DSM_15098__.RAST.CDS.95

5. homoserine dehydrogenase (NADPH), EC 1.1.1.3
   L-homoserine + NADP+ <-> L-Aspartate 4-semialdehyde + H+ + NADPH  (cytosol)
   Genes: Clostridium_isatidis_DSM_15098__.RAST.CDS.95 or Clostridium_isatidis_DSM_15098__.RAST.CDS.332

6. homoserine kinase, EC 2.7.1.39
   ATP + L-homoserine -> ADP + H+ + O-phosphonato-L-homoserine(2-)  (cytosol)
   Genes: Clostridium_isatidis_DSM_15098__.RAST.CDS.97

7. Threonine Synthase, EC 4.2.3.1
   H2O + O-phosphonato-L-homoserine(2-) -> phosphate + L-threonine  (cytosol)
   Genes: Clostridium_isatidis_DSM_15098__.RAST.CDS.96

8. Threonine aldolase
   L-threonine -> Acetaldehyde + Glycine  (cytosol)
   Genes: Clostridium_isatidis_DSM_15098__.RAST.CDS.1783

9. L-Threonine Deaminase, EC 4.3.1.19
   L-threonine -> 2-Oxobutanoate + Ammonium  (cytosol)
   Genes: Clostridium_isatidis_DSM_15098__.RAST.CDS.857

10. 3-Phospho-D-glycerateNAD+ 2-oxidoreductase, EC 1.1.1.95
   3-Phospho-D-glycerate + NAD+ <-> 3-phosphonatooxypyruvate(3-) + H+ + NADH  (cytosol)
   Genes: Clostridium_isatidis_DSM_15098__.RAST.CDS.2627

11. Phosphoserine Phosphatase (L-Serine), EC 3.1.3.3
   H2O + O-Phospho-L-serine -> phosphate + L-serine  (cytosol)
   Genes: Clostridium_isatidis_DSM_15098__.RAST.CDS.855

12. glycine hydroxymethyltransferase
   L-serine + 5,6,7,8-Tetrahydrofolate -> Glycine + H2O + 5,10-Methylenetetrahydrofolate  (cytosol)
   Genes: Clostridium_isatidis_DSM_15098__.RAST.CDS.708

13. serine-pyruvate aminotransferase, EC 2.6.1.51
   Pyruvate + L-serine <-> L-alanine + 3-hydroxypyruvate  (cytosol)
   Genes: Clostridium_isatidis_DSM_15098__.RAST.CDS.2628 and unknown gene

14. sarcosine oxidase, EC 1.5.3.1
   H2O + O2 + Sarcosine -> formaldehyde + Glycine + Hydrogen peroxide  (cytosol)
   Genes: Clostridium_isatidis_DSM_15098__.RAST.CDS.2373 and unknown gene